# Purine metabolism - Urbifossiella limnaea
KEGG pathway uli00230
Organism: Urbifossiella limnaea (Prokaryotes > Bacteria > Planctomycetota > Urbifossiella)
Projected from a reference pathway through KEGG orthologs, so not all of it need apply to this organism.
Only part of this genome's gene assignments is listed here.
Class: Metabolism > Nucleotide metabolism

De novo purine biosynthesis, PRPP + glutamine => IMP (module M00048, complete in this genome):
1. 5-Phospho-alpha-D-ribose 1-diphosphate + L-Glutamine => 5-Phosphoribosylamine. 5-Phosphoribosylamine + Diphosphate + L-Glutamate <=> L-Glutamine + 5-Phospho-alpha-D-ribose 1-diphosphate + H2O (R01072, EC 2.4.2.14). Catalysed by amidophosphoribosyltransferase: purF (ETAA1_39830).
2. 5-Phosphoribosylamine => 5'-Phosphoribosylglycinamide. ATP + 5-Phosphoribosylamine + Glycine <=> ADP + Orthophosphate + 5'-Phosphoribosylglycinamide (R04144, EC 6.3.4.13). Catalysed by phosphoribosylamine---glycine ligase: purD (ETAA1_27750).
3. 5'-Phosphoribosylglycinamide => 5'-Phosphoribosyl-N-formylglycinamide. 10-Formyltetrahydrofolate + 5'-Phosphoribosylglycinamide <=> Tetrahydrofolate + 5'-Phosphoribosyl-N-formylglycinamide (R04325, EC 2.1.2.2). Catalysed by phosphoribosylglycinamide formyltransferase 1: purN (ETAA1_27480).
4. 5'-Phosphoribosyl-N-formylglycinamide => 2-(Formamido)-N1-(5'-phosphoribosyl)acetamidine. ATP + 5'-Phosphoribosyl-N-formylglycinamide + L-Glutamine + H2O <=> ADP + Orthophosphate + 2-(Formamido)-N1-(5'-phosphoribosyl)acetamidine + L-Glutamate (R04463, EC 6.3.5.3). Catalysed by phosphoribosylformylglycinamidine synthase subunit PurQ / glutaminase: purQ (ETAA1_24850); phosphoribosylformylglycinamidine synthase subunit PurSL: purL (ETAA1_20160).
5. 2-(Formamido)-N1-(5'-phosphoribosyl)acetamidine => Aminoimidazole ribotide. ATP + 2-(Formamido)-N1-(5'-phosphoribosyl)acetamidine <=> ADP + Orthophosphate + Aminoimidazole ribotide (R04208, EC 6.3.3.1). Catalysed by phosphoribosylformylglycinamidine cyclo-ligase: purM (ETAA1_51090).
6. Aminoimidazole ribotide => 5-Carboxyamino-1-(5-phospho-D-ribosyl)imidazole. ATP + Aminoimidazole ribotide + HCO3- <=> ADP + Orthophosphate + 5-Carboxyamino-1-(5-phospho-D-ribosyl)imidazole (R07404, EC 6.3.4.18). Catalysed by 5-(carboxyamino)imidazole ribonucleotide synthase: purK (ETAA1_54310).
7. 5-Carboxyamino-1-(5-phospho-D-ribosyl)imidazole <=> 1-(5-Phospho-D-ribosyl)-5-amino-4-imidazolecarboxylate (R07405, EC 5.4.99.18). Catalysed by 5-(carboxyamino)imidazole ribonucleotide mutase: purE (ETAA1_54300).
8. 1-(5-Phospho-D-ribosyl)-5-amino-4-imidazolecarboxylate <=> 1-(5'-Phosphoribosyl)-5-amino-4-(N-succinocarboxamide)-imidazole. ATP + 1-(5-Phospho-D-ribosyl)-5-amino-4-imidazolecarboxylate + L-Aspartate <=> ADP + Orthophosphate + 1-(5'-Phosphoribosyl)-5-amino-4-(N-succinocarboxamide)-imidazole (R04591, EC 6.3.2.6). Catalysed by phosphoribosylaminoimidazole-succinocarboxamide synthase: purC (ETAA1_05840).
9. 1-(5'-Phosphoribosyl)-5-amino-4-(N-succinocarboxamide)-imidazole <=> 1-(5'-Phosphoribosyl)-5-amino-4-imidazolecarboxamide. 1-(5'-Phosphoribosyl)-5-amino-4-(N-succinocarboxamide)-imidazole <=> Fumarate + 1-(5'-Phosphoribosyl)-5-amino-4-imidazolecarboxamide (R04559, EC 4.3.2.2). Catalysed by adenylosuccinate lyase: purB (ETAA1_18720).
10. 1-(5'-Phosphoribosyl)-5-amino-4-imidazolecarboxamide => 1-(5'-Phosphoribosyl)-5-formamido-4-imidazolecarboxamide. 10-Formyltetrahydrofolate + 1-(5'-Phosphoribosyl)-5-amino-4-imidazolecarboxamide <=> Tetrahydrofolate + 1-(5'-Phosphoribosyl)-5-formamido-4-imidazolecarboxamide (R04560, EC 2.1.2.3). Catalysed by phosphoribosylaminoimidazolecarboxamide formyltransferase / IMP cyclohydrolase: purH (ETAA1_20950).
11. 1-(5'-Phosphoribosyl)-5-formamido-4-imidazolecarboxamide <=> IMP. IMP + H2O <=> 1-(5'-Phosphoribosyl)-5-formamido-4-imidazolecarboxamide (R01127, EC 3.5.4.10). Catalysed by phosphoribosylaminoimidazolecarboxamide formyltransferase / IMP cyclohydrolase: purH.

Guanine ribonucleotide biosynthesis, IMP => GDP,GTP (module M00050, complete in this genome):
1. IMP => Xanthosine 5'-phosphate. IMP + NAD+ + H2O <=> Xanthosine 5'-phosphate + NADH + H+ (R01130, EC 1.1.1.205). Catalysed by IMP dehydrogenase: guaB_2 (ETAA1_58080).
2. Xanthosine 5'-phosphate => GMP. ATP + Xanthosine 5'-phosphate + Ammonia <=> AMP + Diphosphate + GMP (R01230, EC 6.3.5.2). Catalysed by GMP synthase (glutamine-hydrolysing): guaA (ETAA1_48230). Alternatively: ATP + Xanthosine 5'-phosphate + L-Glutamine + H2O <=> AMP + Diphosphate + GMP + L-Glutamate (R01231, EC 6.3.5.2). Catalysed by GMP synthase (glutamine-hydrolysing): guaA.
3. GMP <=> GDP. ATP + GMP <=> ADP + GDP (R00332, EC 2.7.4.8). Catalysed by guanylate kinase: gmk (ETAA1_43920).
4. GDP <=> GTP. ATP + GDP <=> ADP + GTP (R00330, EC 2.7.4.6). Catalysed by nucleoside-diphosphate kinase: ndk (ETAA1_54350).

Adenine ribonucleotide biosynthesis, IMP => ADP,ATP (module M00049, complete in this genome):
1. IMP => N6-(1,2-Dicarboxyethyl)-AMP. GTP + IMP + L-Aspartate <=> GDP + Orthophosphate + N6-(1,2-Dicarboxyethyl)-AMP (R01135, EC 6.3.4.4). Catalysed by adenylosuccinate synthase: purA (ETAA1_28790).
2. N6-(1,2-Dicarboxyethyl)-AMP => AMP. N6-(1,2-Dicarboxyethyl)-AMP <=> Fumarate + AMP (R01083, EC 4.3.2.2). Catalysed by adenylosuccinate lyase: purB.
3. AMP <=> ADP. ATP + AMP <=> 2 ADP (R00127, EC 2.7.4.3). Catalysed by adenylate kinase: adk (ETAA1_50280).
4. ADP <=> ATP. ATP + NDP <=> ADP + Nucleoside triphosphate (R00331, EC 2.7.4.6). Catalysed by nucleoside-diphosphate kinase: ndk.

Deoxyribonucleotide biosynthesis, ADP/GDP/CDP/UDP => dATP/dGTP/dCTP/dUTP (module M00053, partly present):
1. ADP => dADP. dADP + Thioredoxin disulfide + H2O <=> Thioredoxin + ADP (R02017, EC 1.17.4.1). Catalysed by ribonucleoside-diphosphate reductase alpha chain: nrdJ (ETAA1_20660).
2. dADP <=> dATP. ATP + dADP <=> ADP + dATP (R01137, EC 2.7.4.6). Catalysed by nucleoside-diphosphate kinase: ndk.
3. New starting compound: GDP => dGDP. dGDP + Thioredoxin disulfide + H2O <=> GDP + Thioredoxin (R02019, EC 1.17.4.1). Catalysed by ribonucleoside-diphosphate reductase alpha chain: nrdJ.
4. dGDP <=> dGTP. ATP + dGDP <=> ADP + dGTP (R01857, EC 2.7.4.6). Catalysed by nucleoside-diphosphate kinase: ndk.
5. New starting compound: CDP => dCDP. dCDP + Thioredoxin disulfide + H2O <=> Thioredoxin + CDP (R02024, EC 1.17.4.1). Catalysed by ribonucleoside-diphosphate reductase alpha chain: nrdJ.
6. dCDP => dCTP. ATP + dCDP <=> ADP + dCTP (R02326, EC 2.7.4.6). Catalysed by nucleoside-diphosphate kinase: ndk.
7. New starting compound: UDP => dUDP. dUDP + Thioredoxin disulfide + H2O <=> Thioredoxin + UDP (R02018, EC 1.17.4.1). Catalysed by ribonucleoside-diphosphate reductase alpha chain: nrdJ.
8. dUDP => dUTP. ATP + dUDP <=> ADP + dUTP (R02331, EC 2.7.4.6). Catalysed by nucleoside-diphosphate kinase: ndk.

Guanine ribonucleotide degradation, GMP => Urate (module M00959, partly present):
1. GMP => Guanosine. GMP + H2O <=> Guanosine + Orthophosphate (R01227, EC 3.1.3.5). Catalysed by 5'-nucleotidase: nagD (ETAA1_43220); 5'/3'-nucleotidase: surE_1 (ETAA1_24670), surE_2 (ETAA1_30300).
2. Guanosine <=> Guanine. Guanosine + Orthophosphate <=> Guanine + alpha-D-Ribose 1-phosphate (R02147, EC 2.4.2.1). Catalysed by purine-nucleoside phosphorylase: punA_1 (ETAA1_22530), punA_2 (ETAA1_58260).
3. Guanine => Xanthine. Reaction R01676.
4. Xanthine => Urate. Reaction R02103 or R02107.

Further reactions:
- IMP => Inosine. IMP + H2O <=> Inosine + Orthophosphate (R01126, EC 3.1.3.5). Catalysed by 5'-nucleotidase: nagD; 5'/3'-nucleotidase: surE_1, surE_2.
- AMP => Adenosine. AMP + H2O <=> Adenosine + Orthophosphate (R00183, EC 3.1.3.5). Catalysed by 5'-nucleotidase: nagD; 5'/3'-nucleotidase: surE_1, surE_2.
- Inosine <=> Hypoxanthine. Inosine + Orthophosphate <=> Hypoxanthine + alpha-D-Ribose 1-phosphate (R01863, EC 2.4.2.1). Catalysed by purine-nucleoside phosphorylase: punA_1, punA_2.
- D-Ribose 5-phosphate => 5-Phospho-alpha-D-ribose 1-diphosphate. ATP + D-Ribose 5-phosphate <=> AMP + 5-Phospho-alpha-D-ribose 1-diphosphate (R01049, EC 2.7.6.1). Catalysed by ribose-phosphate pyrophosphokinase: prs (ETAA1_04120).
- 1-(5'-Phosphoribosyl)-5-amino-4-imidazolecarboxamide <=> 5-Amino-4-imidazolecarboxyamide. 1-(5'-Phosphoribosyl)-5-amino-4-imidazolecarboxamide + Diphosphate <=> 5-Amino-4-imidazolecarboxyamide + 5-Phospho-alpha-D-ribose 1-diphosphate (R04378, EC 2.4.2.7). Catalysed by adenine phosphoribosyltransferase: apt (ETAA1_22040).
- AMP => Adenine. AMP + H2O <=> Adenine + D-Ribose 5-phosphate (R00182, EC 3.2.2.4). Catalysed by AMP nucleosidase: amn (ETAA1_33660).
- Hypoxanthine => IMP. IMP + Diphosphate <=> Hypoxanthine + 5-Phospho-alpha-D-ribose 1-diphosphate (R01132, EC 2.4.2.8). Catalysed by hypoxanthine phosphoribosyltransferase: hpt (ETAA1_35860).
- Adenine <=> Deoxyadenosine. Deoxyadenosine + Orthophosphate <=> Adenine + 2-Deoxy-D-ribose 1-phosphate (R02557, EC 2.4.2.1). Catalysed by purine-nucleoside phosphorylase: punA_1, punA_2.
- dAMP <=> dADP. ATP + dAMP <=> ADP + dADP (R01547, EC 2.7.4.3). Catalysed by adenylate kinase: adk.
- dAMP <=> Deoxyadenosine. dAMP + H2O <=> Deoxyadenosine + Orthophosphate (R02088, EC 3.1.3.5). Catalysed by 5'-nucleotidase: nagD; 5'/3'-nucleotidase: surE_1, surE_2.
- Deoxyinosine <=> Hypoxanthine. Deoxyinosine + Orthophosphate <=> Hypoxanthine + 2-Deoxy-D-ribose 1-phosphate (R02748, EC 2.4.2.1). Catalysed by purine-nucleoside phosphorylase: punA_1, punA_2.
- AMP <=> Adenine. AMP + Diphosphate <=> Adenine + 5-Phospho-alpha-D-ribose 1-diphosphate (R00190, EC 2.4.2.7). Catalysed by adenine phosphoribosyltransferase: apt.
- Adenosine <=> Adenine. Adenosine + Orthophosphate <=> Adenine + alpha-D-Ribose 1-phosphate (R01561, EC 2.4.2.1). Catalysed by purine-nucleoside phosphorylase: punA_1, punA_2.
- Xanthine => Xanthosine 5'-phosphate. Xanthosine 5'-phosphate + Diphosphate <=> Xanthine + 5-Phospho-alpha-D-ribose 1-diphosphate (R02142, EC 2.4.2.8). Catalysed by hypoxanthine phosphoribosyltransferase: hpt.
- Xanthosine 5'-phosphate => Xanthosine. Xanthosine 5'-phosphate + H2O <=> Xanthosine + Orthophosphate (R02719, EC 3.1.3.5). Catalysed by 5'-nucleotidase: nagD; 5'/3'-nucleotidase: surE_1, surE_2.
- Xanthosine <=> Xanthine. Xanthosine + Orthophosphate <=> Xanthine + alpha-D-Ribose 1-phosphate (R02297, EC 2.4.2.1). Catalysed by purine-nucleoside phosphorylase: punA_1, punA_2.
- ATP => 3',5'-Cyclic AMP. ATP <=> 3',5'-Cyclic AMP + Diphosphate (R00089, EC 4.6.1.1). Catalysed by adenylate cyclase: cya_1 (ETAA1_01490), cyaA_1 (ETAA1_12520), cyaA_2 (ETAA1_61130); adenylate cyclase, class 2: ETAA1_27610.
- Guanine => GMP. GMP + Diphosphate <=> Guanine + 5-Phospho-alpha-D-ribose 1-diphosphate (R01229, EC 2.4.2.8). Catalysed by hypoxanthine phosphoribosyltransferase: hpt.
- dGMP <=> Deoxyguanosine. dGMP + H2O <=> Deoxyguanosine + Orthophosphate (R01968, EC 3.1.3.5). Catalysed by 5'-nucleotidase: nagD; 5'/3'-nucleotidase: surE_1, surE_2.
- dGMP <=> dGDP. ATP + dGMP <=> ADP + dGDP (R02090, EC 2.7.4.8). Catalysed by guanylate kinase: gmk.
- N6-Succino-2-amino-2'-deoxyadenylate => dZMP. N6-Succino-2-amino-2'-deoxyadenylate <=> dZMP + Fumarate (R12851, EC 4.3.2.2). Catalysed by adenylosuccinate lyase: purB.
- dZMP => dZDP. dZMP + ATP <=> dZDP + ADP (R12852, EC 2.7.4.8). Catalysed by guanylate kinase: gmk.
- dZDP => dZTP. dZDP + ATP <=> dZTP + ADP (R12853, EC 2.7.4.6). Catalysed by nucleoside-diphosphate kinase: ndk.
- Deoxyguanosine <=> Guanine. Deoxyguanosine + Orthophosphate <=> Guanine + 2-Deoxy-D-ribose 1-phosphate (R01969, EC 2.4.2.1). Catalysed by purine-nucleoside phosphorylase: punA_1, punA_2.
- dGTP => Deoxyguanosine. dGTP + H2O <=> Deoxyguanosine + Triphosphate (R01856, EC 3.1.5.1). Catalysed by dGTPase: dgt (ETAA1_28200).
- Guanosine 3',5'-bis(diphosphate) <=> GDP. Guanosine 3',5'-bis(diphosphate) + H2O <=> GDP + Diphosphate (R00336, EC 3.1.7.2). Catalysed by guanosine-3',5'-bis(diphosphate) 3'-pyrophosphohydrolase: relA (ETAA1_14770).
- GTP => 3',5'-Cyclic GMP. GTP <=> 3',5'-Cyclic GMP + Diphosphate (R00434, EC 4.6.1.1). Catalysed by adenylate cyclase: cya_1, cyaA_1, cyaA_2; adenylate cyclase, class 2: ETAA1_27610.
- ITP => IDP. ITP + H2O <=> IDP + Orthophosphate (R00719, EC 3.6.1.73). Catalysed by inosine/xanthosine triphosphatase: ETAA1_57680.
- IDP <=> ITP. ATP + IDP <=> ADP + ITP (R00722, EC 2.7.4.6). Catalysed by nucleoside-diphosphate kinase: ndk.
- ADP-ribose => D-Ribose 5-phosphate. ADP-ribose + H2O <=> AMP + D-Ribose 5-phosphate (R01054, EC 3.6.1.13, 3.6.1.-). Catalysed by ADP-ribose diphosphatase: nudF (ETAA1_35830).
- alpha-D-Ribose 1-phosphate <=> D-Ribose 5-phosphate (R01057, EC 5.4.2.2). Catalysed by phosphoglucomutase: pgcA (ETAA1_47210).
- dIDP <=> dITP. ATP + dIDP <=> ADP + dITP (R03530, EC 2.7.4.6). Catalysed by nucleoside-diphosphate kinase: ndk.
- 3'-AMP => Adenosine. 3'-AMP + H2O <=> Adenosine + Orthophosphate (R01562, EC 3.1.3.6). Catalysed by 5'/3'-nucleotidase: surE_1, surE_2.
- Guanosine 3'-phosphate => Guanosine. Guanosine 3'-phosphate + H2O <=> Guanosine + Orthophosphate (R02148, EC 3.1.3.6). Catalysed by 5'/3'-nucleotidase: surE_1, surE_2.
- Sulfate => Adenylyl sulfate. ATP + Sulfate <=> Diphosphate + Adenylyl sulfate (R00529, EC 2.7.7.4). Catalysed by bifunctional enzyme CysN/CysC: cysNC (ETAA1_58160); sulfate adenylyltransferase subunit 2: cysD (ETAA1_58150).
- Adenylyl sulfate => 3'-Phosphoadenylyl sulfate. ATP + Adenylyl sulfate <=> ADP + 3'-Phosphoadenylyl sulfate (R00509, EC 2.7.1.25). Catalysed by adenylylsulfate kinase: cysC (ETAA1_56520); bifunctional enzyme CysN/CysC: cysNC.

Modules complete in this genome:
- De novo purine biosynthesis, PRPP + glutamine => IMP (M00048)
- Adenine ribonucleotide biosynthesis, IMP => ADP,ATP (M00049)
- Guanine ribonucleotide biosynthesis, IMP => GDP,GTP (M00050)
- PRPP biosynthesis, ribose-5P => PRPP (M00005)
